Glycerophospholipid metabolism - Blastococcus brunescens
KEGG pathway bbrg00564
Organism: Blastococcus brunescens (Prokaryotes > Bacteria > Actinomycetota > Blastococcus)
Derived from the reference map by orthology, which does not show that the pathway is active here.
Class: Metabolism > Lipid metabolism

## Phosphatidylethanolamine (PE) biosynthesis, PA => PS => PE (module M00093, complete in this genome)
Step 1: Phosphatidate => CDP-diacylglycerol. CTP + Phosphatidate <=> Diphosphate + CDP-diacylglycerol (R01799, EC 2.7.7.41). Catalysed by phosphatidate cytidylyltransferase: U6N30_21410.
Step 2: CDP-diacylglycerol => Phosphatidylserine. CDP-diacylglycerol + L-Serine <=> CMP + Phosphatidylserine (R01800, EC 2.7.8.8). Catalysed by CDP-diacylglycerol---serine O-phosphatidyltransferase: pssA (U6N30_22930).
Step 3: Phosphatidylserine => Phosphatidylethanolamine. Phosphatidylserine <=> Phosphatidylethanolamine + CO2 (R02055, EC 4.1.1.65). Catalysed by phosphatidylserine decarboxylase: U6N30_22925.

## Further reactions
  Phosphatidylcholine => Phosphatidate. Phosphatidylcholine + H2O <=> Phosphatidate + Choline (R01310, EC 3.1.4.4). Catalysed by phospholipase D1/2: U6N30_14895.
  1,2-Diacyl-sn-glycerol => Phosphatidate. ATP + 1,2-Diacyl-sn-glycerol <=> ADP + Phosphatidate (R02240, EC 2.7.1.107). Catalysed by diacylglycerol kinase (ATP): U6N30_14005.
  sn-Glycero-3-phosphocholine => sn-Glycerol 3-phosphate + Choline. sn-Glycero-3-phosphocholine + H2O <=> Choline + sn-Glycerol 3-phosphate (R01030, EC 3.1.4.46). Catalysed by glycerophosphoryl diester phosphodiesterase: U6N30_17160, U6N30_26825.
  sn-Glycerol 3-phosphate <=> Glycerone phosphate. sn-Glycerol 3-phosphate + NAD+ <=> Glycerone phosphate + NADH + H+ (R00842, EC 1.1.1.94). Catalysed by glycerol-3-phosphate dehydrogenase (NAD(P)+): U6N30_21860.
  1-Acyl-sn-glycerol 3-phosphate => Phosphatidate. Phosphatidate + CoA <=> 1-Acyl-sn-glycerol 3-phosphate + Acyl-CoA (R02241, EC 2.3.1.51). Catalysed by 1-acyl-sn-glycerol-3-phosphate acyltransferase: U6N30_01240.
  sn-Glycerol 3-phosphate <=> Glycerone phosphate. sn-Glycerol 3-phosphate + NADP+ <=> Glycerone phosphate + NADPH + H+ (R00844, EC 1.1.1.94). Catalysed by glycerol-3-phosphate dehydrogenase (NAD(P)+): U6N30_21860.
  sn-Glycerol 3-phosphate <=> Glycerone phosphate. sn-Glycerol 3-phosphate + FAD <=> Glycerone phosphate + FADH2 (R00848, EC 1.1.5.3). Catalysed by glycerol-3-phosphate dehydrogenase: U6N30_31640.
  sn-Glycerol 3-phosphate => CDP-glycerol. CTP + sn-Glycerol 3-phosphate <=> Diphosphate + CDP-glycerol (R00856, EC 2.7.7.39). Catalysed by glycerol-3-phosphate cytidylyltransferase: U6N30_02800.
  Phosphatidylethanolamine => Phosphatidate. Phosphatidylethanolamine + H2O <=> Ethanolamine + Phosphatidate (R02051, EC 3.1.4.4). Catalysed by phospholipase D1/2: U6N30_14895.
  sn-Glycero-3-phosphoethanolamine => Ethanolamine + sn-Glycerol 3-phosphate. sn-Glycero-3-phosphoethanolamine + H2O <=> Ethanolamine + sn-Glycerol 3-phosphate (R01470, EC 3.1.4.46). Catalysed by glycerophosphoryl diester phosphodiesterase: U6N30_17160, U6N30_26825.
  CDP-diacylglycerol => Phosphatidylglycerophosphate. CDP-diacylglycerol + sn-Glycerol 3-phosphate <=> CMP + Phosphatidylglycerophosphate (R01801, EC 2.7.8.5). Catalysed by CDP-diacylglycerol---glycerol-3-phosphate 3-phosphatidyltransferase: pgsA (U6N30_20980).
  CDP-diacylglycerol + Phosphatidylglycerol => Cardiolipin. Phosphatidylglycerol + CDP-diacylglycerol <=> Cardiolipin + CMP (R02030, EC 2.7.8.41). Catalysed by cardiolipin synthase (CMP-forming): U6N30_13655.
  Phosphatidylglycerol => Cardiolipin. 2 Phosphatidylglycerol <=> Cardiolipin + Glycerol (R07390, EC 2.7.8.-). Catalysed by cardiolipin synthase A/B: U6N30_13540.
  CDP-diacylglycerol => Phosphatidylcholine. CDP-diacylglycerol + Choline <=> CMP + Phosphatidylcholine (R05794, EC 2.7.8.24). Catalysed by phosphatidylcholine synthase: U6N30_21850.

## Modules complete in this genome
  Phosphatidylethanolamine (PE) biosynthesis, PA => PS => PE (M00093)
